Organism: Pseudomonas kuykendallii. Proteins placed by automatic annotation (unreviewed entries).

Member: pyrroloquinoline-quinone synthase (EC 1.3.3.11). Genes: pqqC (SAMN05216287_3812, A0A1H3ERA5)
  6-(2-amino-2-carboxyethyl)-7,8-dioxo-1,2,3,4,7,8-hexahydroquinoline-2,4-dicarboxylate + 3 O2 = pyrroloquinoline quinone + 2 H2O2 + 2 H2O + H(+) [RHEA:10692]
Member: PqqA peptide cyclase (EC 1.21.98.4). Genes: pqqE (SAMN05216287_3810, A0A1H3EP90)
  [PQQ precursor protein] + S-adenosyl-L-methionine = E-Y cross-linked-[PQQ precursor protein] + 5'-deoxyadenosine + L-methionine + H(+) [RHEA:56836]
Other members. Genes: pqqD (SAMN05216287_3811, A0A1H3EPJ7), pqqB (SAMN05216287_3813, A0A1H3ERC8)

Pathway: pyrroloquinoline quinone biosynthesis (cofactor biosynthesis) in Pseudomonas kuykendallii.
